L-leucine biosynthesis in Balneicella halophila

Class: Amino-acid biosynthesis. Proteins placed by automatic annotation (unreviewed entries).

Sub-pathway: L-leucine from 3-methyl-2-oxobutanoate
Step 3 of 4: 3-isopropylmalate dehydrogenase (EC 1.1.1.85). Genes: leuB (C7377_0604, A0A7L4UT89)
  (2R,3S)-3-isopropylmalate + NAD(+) = 4-methyl-2-oxopentanoate + CO2 + NADH [RHEA:32271]
Step 4 of 4: branched-chain-amino-acid transaminase (EC 2.6.1.42). Genes: C7377_0637 (A0A7L4URE6)
  L-valine + 2-oxoglutarate = 3-methyl-2-oxobutanoate + L-glutamate [RHEA:24813]
  L-isoleucine + 2-oxoglutarate = (S)-3-methyl-2-oxopentanoate + L-glutamate [RHEA:24801]
  L-leucine + 2-oxoglutarate = 4-methyl-2-oxopentanoate + L-glutamate [RHEA:18321]
